Glycolysis in Ogataea polymorpha
Subsystem of MERGEMODELS (hanpo-GEM), a genome-scale metabolic model of Ogataea polymorpha. It holds 63 reactions and 53 genes.

1. 3-methyl-2-oxobutanoate decarboxylase (r_0062), EC 4.1.1.-, 4.1.1.1, 4.1.1.43, 4.1.1.74
   3-methyl-2-oxobutanoate + H+ -> CO2 + isobutyraldehyde  (cytoplasm)
   Genes: Hanpo2_13455 or Hanpo2_95297 or Hanpo2_99052 or Hanpo2_99052 or Hanpo2_99052
   Note: Included by getModelFromHomology

2. aldehyde dehydrogenase (isobutyl alcohol, NAD) (r_0182), EC 1.1.1.-, 1.1.1.1, 1.1.1.284
   H+ + isobutyraldehyde + NADH -> isobutanol + NAD  (cytoplasm)
   Genes: Hanpo2_15412 or Hanpo2_82460 or Hanpo2_97210 or Hanpo2_15412 or Hanpo2_82460
   Note: Included by getModelFromHomology

3. aldehyde dehydrogenase (isobutyl alcohol, NADP) (r_0184), EC 1.1.1.2
   H+ + isobutyraldehyde + NADPH -> isobutanol + NADP(+)  (cytoplasm)
   Genes: Hanpo2_15478 or Hanpo2_15480 or Hanpo2_16382 or Hanpo2_16921 or Hanpo2_81378 or Hanpo2_15478 or Hanpo2_15480 or Hanpo2_16382 or Hanpo2_16921 or Hanpo2_81378
   Note: Included by getModelFromHomology

4. aldehyde dehydrogenase (acetaldehyde, NADP) (r_0173), EC 1.2.1.4
   acetaldehyde + H2O + NADP(+) -> acetate + 2 H+ + NADPH  (cytoplasm)
   Genes: Hanpo2_16609 or Hanpo2_16764 or Hanpo2_50694 or Hanpo2_92047 or Hanpo2_92307 or Hanpo2_94101
   Note: Included by getModelFromHomology

5. acetyl-CoA synthetase (r_0112), EC 6.2.1.1
   acetate + ATP + CoA -> acetyl-CoA + AMP + diphosphate  (cytoplasm)
   Genes: Hanpo2_15301 or Hanpo2_15387 or Hanpo2_15301 or Hanpo2_15387
   Note: Included by getModelFromHomology

6. aldehyde dehydrogenase (indole-3-acetaldehyde, NADP) (r_0177), EC 1.2.1.4
   H2O + indol-3-ylacetaldehyde + NADP(+) -> 2 H+ + indole-3-acetate + NADPH  (cytoplasm)
   Genes: Hanpo2_16609 or Hanpo2_16764 or Hanpo2_50694 or Hanpo2_92047 or Hanpo2_92307 or Hanpo2_94101
   Note: Included by getModelFromHomology

7. 3-methyl-2-oxopentanoate decarboxylase (r_0064), EC 4.1.1.-, 4.1.1.1, 4.1.1.43, 4.1.1.74
   (S)-3-methyl-2-oxopentanoate + H+ -> 2-methylbutanal + CO2  (cytoplasm)
   Genes: Hanpo2_99052 or Hanpo2_13455 or Hanpo2_95297 or Hanpo2_99052 or Hanpo2_99052 or Hanpo2_99052
   Note: Included by getModelFromHomology

8. aldehyde dehydrogenase (2-methylbutanol, NAD) (r_0166), EC 1.1.1.-, 1.1.1.1, 1.1.1.284
   2-methylbutanal + H+ + NADH -> 2-methylbutanol + NAD  (cytoplasm)
   Genes: Hanpo2_15412 or Hanpo2_82460 or Hanpo2_97210 or Hanpo2_15412 or Hanpo2_82460
   Note: Included by getModelFromHomology

9. aldehyde dehydrogenase (2-methylbutanol, NADP) (r_0168), EC 1.1.1.-, 1.1.1.2
   2-methylbutanal + H+ + NADPH -> 2-methylbutanol + NADP(+)  (cytoplasm)
   Genes: Hanpo2_15478 or Hanpo2_15480 or Hanpo2_16382 or Hanpo2_16921 or Hanpo2_81378 or Hanpo2_15351 or Hanpo2_15489 or Hanpo2_15624 or Hanpo2_16387 or Hanpo2_17038 or Hanpo2_81143 or Hanpo2_15478 or Hanpo2_15480 or Hanpo2_16382 or Hanpo2_16921 or Hanpo2_81378
   Note: Included by getModelFromHomology

10. 4-methyl-2-oxopentanoate decarboxylase (r_0072), EC 4.1.1.-
   4-methyl-2-oxopentanoate + H+ -> 3-methylbutanal + CO2  (cytoplasm)
   Genes: Hanpo2_99052
   Note: Included by getModelFromHomology

11. aldehyde dehydrogenase (isoamyl alcohol, NAD) (r_0179), EC 1.1.1.-, 1.1.1.1, 1.1.1.284
   3-methylbutanal + H+ + NADH -> isoamylol + NAD  (cytoplasm)
   Genes: Hanpo2_15412 or Hanpo2_82460 or Hanpo2_97210 or Hanpo2_15412 or Hanpo2_82460
   Note: Included by getModelFromHomology

12. aldehyde dehydrogenase (isoamyl alcohol, NADP) (r_0181), EC 1.1.1.2
   3-methylbutanal + H+ + NADPH -> isoamylol + NADP(+)  (cytoplasm)
   Genes: Hanpo2_15478 or Hanpo2_15480 or Hanpo2_16382 or Hanpo2_16921 or Hanpo2_81378 or Hanpo2_15478 or Hanpo2_15480 or Hanpo2_16382 or Hanpo2_16921 or Hanpo2_81378
   Note: Included by getModelFromHomology

13. acetyl-CoA synthetase nuclear (r_0114), EC 6.2.1.1
   acetate + ATP + CoA -> acetyl-CoA + AMP + diphosphate  (nucleus)
   Genes: Hanpo2_15301 or Hanpo2_15387
   Note: Included by getModelFromHomology

14. mitochondrial alcohol dehydrogenase (r_0165), EC 1.1.1.1
   acetaldehyde + H+ + NADH -> ethanol + NAD  (mitochondrion)
   Genes: Hanpo2_15412 or Hanpo2_82460
   Note: Included by getModelFromHomology

15. aldehyde dehydrogenase (2-methylbutanol, NAD) (r_0167), EC 1.1.1.1
   2-methylbutanal + H+ + NADH -> 2-methylbutanol + NAD  (mitochondrion)
   Genes: Hanpo2_15412 or Hanpo2_82460
   Note: Included by getModelFromHomology

16. aldehyde dehydrogenase (2-phenylethanol, NAD) (r_0169), EC 1.1.1.-, 1.1.1.1, 1.1.1.284
   H+ + NADH + phenylacetaldehyde -> 2-phenylethanol + NAD  (cytoplasm)
   Genes: Hanpo2_15412 or Hanpo2_82460 or Hanpo2_97210 or Hanpo2_15412 or Hanpo2_82460
   Note: Included by getModelFromHomology

17. aldehyde dehydrogenase (2-phenylethanol, NAD) (r_0170), EC 1.1.1.1
   H+ + NADH + phenylacetaldehyde -> 2-phenylethanol + NAD  (mitochondrion)
   Genes: Hanpo2_15412 or Hanpo2_82460
   Note: Included by getModelFromHomology

18. aldehyde dehydrogenase (2-phenylethanol, NADP) (r_0171), EC 1.1.1.2
   H+ + NADPH + phenylacetaldehyde -> 2-phenylethanol + NADP(+)  (cytoplasm)
   Genes: Hanpo2_15478 or Hanpo2_15480 or Hanpo2_16382 or Hanpo2_16921 or Hanpo2_81378 or Hanpo2_15478 or Hanpo2_15480 or Hanpo2_16382 or Hanpo2_16921 or Hanpo2_81378
   Note: Included by getModelFromHomology

19. aldehyde dehydrogenase (3-aminopropanal, NAD) (r_0172), EC 1.2.1.3
   3-aminopropanal + H2O + NAD -> beta-alanine + 2 H+ + NADH  (cytoplasm)
   Genes: Hanpo2_98060 or Hanpo2_16764 or Hanpo2_50694 or Hanpo2_92047 or Hanpo2_92307 or Hanpo2_94101 or Hanpo2_16764 or Hanpo2_50694 or Hanpo2_92047 or Hanpo2_92307 or Hanpo2_94101
   Note: Included by getModelFromHomology

20. aldehyde dehydrogenase (acetylaldehyde, NAD) (r_0174), EC 1.2.1.5
   acetaldehyde + H2O + NAD -> acetate + 2 H+ + NADH  (mitochondrion)
   Genes: Hanpo2_16764 or Hanpo2_50694 or Hanpo2_92047 or Hanpo2_92307 or Hanpo2_94101
   Note: Included by getModelFromHomology

21. acetyl-CoA synthetase (r_0113), EC 6.2.1.1
   acetate + ATP + CoA -> acetyl-CoA + AMP + diphosphate  (mitochondrion)
   Genes: Hanpo2_15301 or Hanpo2_15387
   Note: Included by getModelFromHomology

22. aldehyde dehydrogenase (acetylaldehyde, NADP) (r_0175), EC 1.2.1.5
   acetaldehyde + H2O + NADP(+) -> acetate + 2 H+ + NADPH  (mitochondrion)
   Genes: Hanpo2_16609 or Hanpo2_16656 or Hanpo2_16764 or Hanpo2_50694 or Hanpo2_92047 or Hanpo2_92307 or Hanpo2_94101 or Hanpo2_16764 or Hanpo2_50694 or Hanpo2_92047 or Hanpo2_92307 or Hanpo2_94101
   Note: Included by getModelFromHomology

23. aldehyde dehydrogenase (indole-3-acetaldehyde, NAD) (r_0176), EC 1.2.1.5
   H2O + indol-3-ylacetaldehyde + NAD -> 2 H+ + indole-3-acetate + NADH  (mitochondrion)
   Genes: Hanpo2_16764 or Hanpo2_50694 or Hanpo2_92047 or Hanpo2_92307 or Hanpo2_94101
   Note: Included by getModelFromHomology

24. aldehyde dehydrogenase (indole-3-acetaldehyde, NADP) (r_0178), EC 1.2.1.5
   H2O + indol-3-ylacetaldehyde + NADP(+) -> 2 H+ + indole-3-acetate + NADPH  (mitochondrion)
   Genes: Hanpo2_16609 or Hanpo2_16656 or Hanpo2_16764 or Hanpo2_50694 or Hanpo2_92047 or Hanpo2_92307 or Hanpo2_94101 or Hanpo2_16764 or Hanpo2_50694 or Hanpo2_92047 or Hanpo2_92307 or Hanpo2_94101
   Note: Included by getModelFromHomology

25. aldehyde dehydrogenase (isoamyl alcohol, NAD) (r_0180), EC 1.1.1.1
   3-methylbutanal + H+ + NADH -> isoamylol + NAD  (mitochondrion)
   Genes: Hanpo2_15412 or Hanpo2_82460
   Note: Included by getModelFromHomology

26. aldehyde dehydrogenase (isobutyl alcohol, NAD) (r_0183), EC 1.1.1.1
   H+ + isobutyraldehyde + NADH -> isobutanol + NAD  (mitochondrion)
   Genes: Hanpo2_15412 or Hanpo2_82460
   Note: Included by getModelFromHomology

27. aldehyde dehydrogenase (phenylacetaldehyde, NAD) (r_0185), EC 1.2.1.3
   H2O + NAD + phenylacetaldehyde -> 2 H+ + NADH + phenylacetic acid  (cytoplasm)
   Genes: Hanpo2_16764 or Hanpo2_50694 or Hanpo2_92047 or Hanpo2_92307 or Hanpo2_94101 or Hanpo2_16764 or Hanpo2_50694 or Hanpo2_92047 or Hanpo2_92307 or Hanpo2_94101
   Note: Included by getModelFromHomology

28. aldehyde dehydrogenase (tryptophol, NAD) (r_0187), EC 1.1.1.1
   H+ + indol-3-ylacetaldehyde + NADH -> NAD + tryptophol  (mitochondrion)
   Genes: Hanpo2_15412 or Hanpo2_82460
   Note: Included by getModelFromHomology

29. Aminobutyraldehyde dehydrogenase (r_0201), EC 1.2.1.5
   4-aminobutanal + H2O + NAD -> gamma-aminobutyrate + 2 H+ + NADH  (mitochondrion)
   Genes: Hanpo2_16764 or Hanpo2_50694 or Hanpo2_92047 or Hanpo2_92307 or Hanpo2_94101
   Note: Included by getModelFromHomology

30. D-fructose 1-phosphate D-glyceraldehyde-3-phosphate-lyase (r_0322), EC 4.1.2.13
   D-fructose 1-phosphate <-> D-glyceraldehyde + dihydroxyacetone phosphate  (cytoplasm)
   Genes: Hanpo2_100096
   Note: Included by getModelFromHomology

31. fructose-bisphosphate aldolase (r_0450), EC 4.1.2.13
   D-fructose 1,6-bisphosphate <-> dihydroxyacetone phosphate + glyceraldehyde 3-phosphate  (cytoplasm)
   Genes: Hanpo2_100096
   Note: Included by getModelFromHomology

32. sedoheptulose 1,7-bisphosphate D-glyceraldehyde-3-phosphate-lyase (r_0990), EC 4.1.2.13
   sedoheptulose 1,7-bisphosphate <-> D-erythrose 4-phosphate + dihydroxyacetone phosphate  (cytoplasm)
   Genes: Hanpo2_100096
   Note: Included by getModelFromHomology

33. triose-phosphate isomerase (r_1054), EC 5.3.1.1
   dihydroxyacetone phosphate <-> glyceraldehyde 3-phosphate  (cytoplasm)
   Genes: Hanpo2_44849
   Note: Included by getModelFromHomology

34. glyceraldehyde-3-phosphate dehydrogenase (r_0486), EC 1.2.1.12
   glyceraldehyde 3-phosphate + NAD + phosphate <-> 1,3-bisphospho-D-glycerate + H+ + NADH  (cytoplasm)
   Genes: Hanpo2_89929 or Hanpo2_89929 or Hanpo2_89929
   Note: Included by getModelFromHomology

35. diphosphoglyceromutase (r_0356), EC 5.4.2.11
   1,3-bisphospho-D-glycerate <-> 2,3-bisphospho-D-glyceric acid + H+  (cytoplasm)
   Genes: Hanpo2_11645 or Hanpo2_82924
   Note: Included by getModelFromHomology

36. phosphoglycerate kinase (r_0892), EC 2.7.2.3
   1,3-bisphospho-D-glycerate + ADP <-> 3-phosphonato-D-glycerate(3-) + ATP  (cytoplasm)
   Genes: Hanpo2_102344
   Note: Included by getModelFromHomology

37. phosphoglycerate mutase (r_0893), EC 5.4.2.11
   3-phosphonato-D-glycerate(3-) <-> 2-phospho-D-glyceric acid  (cytoplasm)
   Genes: Hanpo2_15189 or Hanpo2_11645 or Hanpo2_82924
   Note: Included by getModelFromHomology

38. enolase (r_0366), EC 4.2.1.11
   2-phospho-D-glyceric acid <-> H2O + phosphoenolpyruvate  (cytoplasm)
   Genes: Hanpo2_25347 or Hanpo2_25347 or Hanpo2_25347 or Hanpo2_25347 or Hanpo2_25347
   Note: Included by getModelFromHomology

39. pyruvate kinase (r_0962), EC 2.7.1.40
   ADP + H+ + phosphoenolpyruvate -> ATP + pyruvate  (cytoplasm)
   Genes: Hanpo2_15725 or Hanpo2_15725
   Note: Included by getModelFromHomology

40. pyruvate decarboxylase (r_0959), EC 4.1.1.-, 4.1.1.1, 4.1.1.43, 4.1.1.74
   H+ + pyruvate -> acetaldehyde + CO2  (cytoplasm)
   Genes: Hanpo2_13455 or Hanpo2_95297 or Hanpo2_99052 or Hanpo2_99052 or Hanpo2_99052
   Note: Included by getModelFromHomology

41. acetaldehyde condensation (r_0095), EC 4.1.1.-, 4.1.1.1, 4.1.1.43, 4.1.1.74
   2 acetaldehyde -> (R)-acetoin  (cytoplasm)
   Genes: Hanpo2_13455 or Hanpo2_95297 or Hanpo2_99052 or Hanpo2_99052 or Hanpo2_99052
   Note: Included by getModelFromHomology

42. pyruvate decarboxylase (acetoin-forming) (r_0960), EC 4.1.1.-, 4.1.1.1, 4.1.1.43, 4.1.1.74
   acetaldehyde + H+ + pyruvate -> (R)-acetoin + CO2  (cytoplasm)
   Genes: Hanpo2_13455 or Hanpo2_95297 or Hanpo2_99052 or Hanpo2_99052 or Hanpo2_99052
   Note: Included by getModelFromHomology

43. alcohol dehydrogenase, (acetaldehyde to ethanol) (r_2115), EC 1.1.1.1
   acetaldehyde + H+ + NADH -> ethanol + NAD  (cytoplasm)
   Genes: Hanpo2_15412 or Hanpo2_82460 or Hanpo2_15412 or Hanpo2_82460
   Note: Included by getModelFromHomology

44. alcohol dehydrogenase (ethanol to acetaldehyde) (r_0163), EC 1.1.1.1
   ethanol + NAD -> acetaldehyde + H+ + NADH  (cytoplasm)
   Genes: Hanpo2_15412 or Hanpo2_82460
   Note: Included by getModelFromHomology

45. acetaldehyde dehydrogenase (r_2116), EC 1.2.1.3
   acetaldehyde + H2O + NAD -> acetate + H+ + NADH  (cytoplasm)
   Genes: Hanpo2_98060 or Hanpo2_16764 or Hanpo2_50694 or Hanpo2_92047 or Hanpo2_92307 or Hanpo2_94101 or Hanpo2_16609 or Hanpo2_16656 or Hanpo2_16764 or Hanpo2_50694 or Hanpo2_92047 or Hanpo2_92307 or Hanpo2_94101 or Hanpo2_16764 or Hanpo2_50694 or Hanpo2_92047 or Hanpo2_92307 or Hanpo2_94101
   Note: Included by getModelFromHomology

46. formaldehyde dehydrogenase (r_0443), EC 1.1.1.-, 1.1.1.1, 1.1.1.284
   formaldehyde + glutathione + NAD -> H+ + NADH + S-formylglutathione  (cytoplasm)
   Genes: Hanpo2_97210
   Note: Included by getModelFromHomology

47. hexokinase (D-fructose:ATP) (r_0533), EC 2.7.1.1
   ATP + D-fructose -> ADP + D-fructose 6-phosphate + H+  (cytoplasm)
   Genes: Hanpo2_51058 or Hanpo2_99403 or Hanpo2_51058 or Hanpo2_99403
   Note: Included by getModelFromHomology

48. glucose-6-phosphate isomerase (r_0467), EC 5.3.1.9
   D-glucose 6-phosphate <-> D-fructose 6-phosphate  (cytoplasm)
   Genes: Hanpo2_15567
   Note: Included by getModelFromHomology

49. phosphofructokinase (r_0886), EC 2.7.1.11
   ATP + D-fructose 6-phosphate -> ADP + D-fructose 1,6-bisphosphate + H+  (cytoplasm)
   Genes: Hanpo2_15722 or Hanpo2_16992 or Hanpo2_15722 or (Hanpo2_16992 and Hanpo2_15722) or Hanpo2_16992
   Note: Included by getModelFromHomology

50. fructose-bisphosphatase (r_0449), EC 3.1.3.11
   D-fructose 1,6-bisphosphate + H2O -> D-fructose 6-phosphate + phosphate  (cytoplasm)
   Genes: Hanpo2_16585
   Note: Included by getModelFromHomology

51. hexokinase (D-glucose:ATP) (r_0534), EC 2.7.1.1, 2.7.1.2
   ATP + D-glucose -> ADP + D-glucose 6-phosphate + H+  (cytoplasm)
   Genes: Hanpo2_51058 or Hanpo2_99403 or Hanpo2_51058 or Hanpo2_99403 or Hanpo2_51058 or Hanpo2_99403
   Note: Included by getModelFromHomology

52. phosphoglucomutase (r_0888), EC 5.4.2.2
   D-glucose 6-phosphate <-> D-glucose 1-phosphate  (cytoplasm)
   Genes: Hanpo2_102034 or Hanpo2_102034
   Note: Included by getModelFromHomology

53. hexokinase (D-mannose:ATP) (r_0535), EC 2.7.1.1
   ATP + D-mannose -> ADP + D-mannose 6-phosphate + H+  (cytoplasm)
   Genes: Hanpo2_51058 or Hanpo2_99403 or Hanpo2_51058 or Hanpo2_99403
   Note: Included by getModelFromHomology

54. indole-3-pyruvate decarboxylase (r_0567), EC 4.1.1.-, 4.1.1.1, 4.1.1.43, 4.1.1.74
   H+ + indole-3-pyruvate -> CO2 + indol-3-ylacetaldehyde  (cytoplasm)
   Genes: Hanpo2_13455 or Hanpo2_95297 or Hanpo2_99052 or Hanpo2_99052 or Hanpo2_99052
   Note: Included by getModelFromHomology

55. aldehyde dehydrogenase (tryptophol, NAD) (r_0186), EC 1.1.1.-, 1.1.1.1, 1.1.1.284
   H+ + indol-3-ylacetaldehyde + NADH -> NAD + tryptophol  (cytoplasm)
   Genes: Hanpo2_15412 or Hanpo2_82460 or Hanpo2_97210 or Hanpo2_15412 or Hanpo2_82460
   Note: Included by getModelFromHomology

56. phosphoenolpyruvate carboxykinase (r_0884), EC 4.1.1.49
   ATP + oxaloacetate -> ADP + CO2 + phosphoenolpyruvate  (cytoplasm)
   Genes: Hanpo2_9224
   Note: Included by getModelFromHomology

57. phosphopentomutase (r_0907), EC 5.4.2.2, 5.4.2.7
   alpha-D-ribose 1-phosphate(2-) <-> ribose-5-phosphate  (cytoplasm)
   Genes: Hanpo2_102034 or Hanpo2_102034 or Hanpo2_75847
   Note: Included by getModelFromHomology

58. pyruvate dehydrogenase (r_0961), EC 1.2.4.1, 1.8.1.4, 2.3.1.12
   CoA + NAD + pyruvate -> acetyl-CoA + CO2 + NADH  (mitochondrion)
   Genes: (Hanpo2_15670 and Hanpo2_16822 and Hanpo2_91309 and Hanpo2_16409 and Hanpo2_15951) or Hanpo2_17478
   Note: Included by getModelFromHomology

59. glycine-cleavage complex (lipoamide) (r_0505), EC 1.2.4.2, 1.4.4.2, 1.8.1.4, 2.1.2.10, 2.3.1.61
   dihydrolipoamide + NAD -> H+ + lipoamide + NADH  (mitochondrion)
   Genes: Hanpo2_17478 and Hanpo2_91309 and Hanpo2_17421
   Note: Included by getModelFromHomology

60. oxoglutarate dehydrogenase (lipoamide) (r_0832), EC 1.2.4.2, 1.8.1.4, 2.3.1.61
   2-oxoglutarate + H+ + lipoamide -> CO2 + S(8)-succinyldihydrolipoamide  (mitochondrion)
   Genes: Hanpo2_17478 and Hanpo2_91309 and Hanpo2_17421
   Note: Included by getModelFromHomology

61. oxoglutarate dehydrogenase (dihydrolipoamide S-succinyltransferase) (r_0831), EC 1.2.4.2, 1.8.1.4, 2.3.1.61
   CoA + S(8)-succinyldihydrolipoamide -> dihydrolipoamide + succinyl-CoA  (mitochondrion)
   Genes: Hanpo2_17478 and Hanpo2_91309 and Hanpo2_17421
   Note: Included by getModelFromHomology

62. phosphofructokinase (s7p) (r_0887), EC 2.7.1.11
   ATP + sedoheptulose 7-phosphate -> ADP + H+ + sedoheptulose 1,7-bisphosphate  (cytoplasm)
   Genes: Hanpo2_15722 or Hanpo2_16992 or Hanpo2_15722 or (Hanpo2_16992 and Hanpo2_15722) or Hanpo2_16992
   Note: Included by getModelFromHomology

63. sedoheptulose bisphosphatase (r_2126), EC 3.1.3.37
   sedoheptulose 1,7-bisphosphate -> phosphate + sedoheptulose 7-phosphate  (cytoplasm)
   Genes: Hanpo2_98346
   Note: Included by getModelFromHomology

Genes: Hanpo2_13455, Hanpo2_95297, Hanpo2_99052, Hanpo2_15301, Hanpo2_15387, Hanpo2_15412, Hanpo2_82460, Hanpo2_97210, Hanpo2_15478, Hanpo2_15480, Hanpo2_16382, Hanpo2_16921, Hanpo2_81378, Hanpo2_15351, Hanpo2_15489, Hanpo2_15624, Hanpo2_16387, Hanpo2_17038, Hanpo2_81143, Hanpo2_98060, Hanpo2_16764, Hanpo2_50694, Hanpo2_92047, Hanpo2_92307, Hanpo2_94101, Hanpo2_16609, Hanpo2_16656, Hanpo2_100096, Hanpo2_11645, Hanpo2_82924, Hanpo2_25347, Hanpo2_16585, Hanpo2_15567, Hanpo2_89929, Hanpo2_17478, Hanpo2_91309, Hanpo2_17421, Hanpo2_51058, Hanpo2_99403, Hanpo2_9224, Hanpo2_15722, Hanpo2_16992, Hanpo2_102034, Hanpo2_102344, Hanpo2_15189, Hanpo2_75847, Hanpo2_15670, Hanpo2_16822, Hanpo2_16409, Hanpo2_15951, Hanpo2_15725, Hanpo2_44849, Hanpo2_98346